GDP-alpha-D-mannose biosynthesis in Thalassiosira pseudonana

Class: Nucleotide-sugar biosynthesis. Proteins placed by automatic annotation (unreviewed entries).

Sub-pathway: alpha-D-mannose 1-phosphate from D-fructose 6-phosphate
Step 1 of 2: mannose-6-phosphate isomerase (EC 5.3.1.8). Genes: THAPSDRAFT_9679 (B8CBZ4)
  D-mannose 6-phosphate = D-fructose 6-phosphate [RHEA:12356]
Step 2 of 2: phosphomannomutase (EC 5.4.2.8). Genes: PMM1 (THAPSDRAFT_22301, B8BZK1)
  alpha-D-mannose 1-phosphate = D-mannose 6-phosphate [RHEA:11140]
